# Aminoacyl-tRNA biosynthesis - Microbacterium betulae
KEGG pathway mbet00970
Organism: Microbacterium betulae (Prokaryotes > Bacteria > Actinomycetota > Microbacterium)
Derived from the reference map by orthology, which does not show that the pathway is active here.
Class: Genetic Information Processing > Translation

## Reactions
L-Tyrosine => L-Tyrosyl-tRNA(Tyr). ATP + L-Tyrosine + tRNA(Tyr) <=> AMP + Diphosphate + L-Tyrosyl-tRNA(Tyr) (R02918, EC 6.1.1.1). Catalysed by tyrosyl-tRNA synthetase: tyrS (N8K70_11375).
L-Alanine => L-Alanyl-tRNA. ATP + L-Alanine + tRNA(Ala) <=> AMP + Diphosphate + L-Alanyl-tRNA (R03038, EC 6.1.1.7). Catalysed by alanyl-tRNA synthetase: alaS (N8K70_09000).
L-Arginine => L-Arginyl-tRNA(Arg). ATP + L-Arginine + tRNA(Arg) <=> AMP + Diphosphate + L-Arginyl-tRNA(Arg) (R03646, EC 6.1.1.19). Catalysed by arginyl-tRNA synthetase: argS (N8K70_12160).
L-Asparaginyl-tRNA(Asn) => L-Aspartyl-tRNA(Asn). L-Asparaginyl-tRNA(Asn) + L-Glutamate + Orthophosphate + ADP <=> L-Aspartyl-tRNA(Asn) + L-Glutamine + ATP + H2O (R04212, EC 6.3.5.6). Catalysed by aspartyl-tRNA(Asn)/glutamyl-tRNA(Gln) amidotransferase subunit A: gatA (N8K70_09080); aspartyl-tRNA(Asn)/glutamyl-tRNA(Gln) amidotransferase subunit B: gatB (N8K70_09075); aspartyl-tRNA(Asn)/glutamyl-tRNA(Gln) amidotransferase subunit C: gatC (N8K70_09085).
L-Cysteine => L-Cysteinyl-tRNA(Cys). ATP + L-Cysteine + tRNA(Cys) <=> AMP + Diphosphate + L-Cysteinyl-tRNA(Cys) (R03650, EC 6.1.1.16). Catalysed by cysteinyl-tRNA synthetase: cysS (N8K70_03675).
Glutaminyl-tRNA => L-Glutamyl-tRNA(Gln). Glutaminyl-tRNA + L-Glutamate + Orthophosphate + ADP <=> L-Glutamyl-tRNA(Gln) + L-Glutamine + ATP + H2O (R03905, EC 6.3.5.7). Catalysed by aspartyl-tRNA(Asn)/glutamyl-tRNA(Gln) amidotransferase subunit A: gatA; aspartyl-tRNA(Asn)/glutamyl-tRNA(Gln) amidotransferase subunit B: gatB; aspartyl-tRNA(Asn)/glutamyl-tRNA(Gln) amidotransferase subunit C: gatC.
Glycine => Glycyl-tRNA(Gly). ATP + Glycine + tRNA(Gly) <=> AMP + Diphosphate + Glycyl-tRNA(Gly) (R03654, EC 6.1.1.14). Catalysed by glycyl-tRNA synthetase: N8K70_01450.
L-Histidine => L-Histidyl-tRNA(His). ATP + L-Histidine + tRNA(His) <=> AMP + Diphosphate + L-Histidyl-tRNA(His) (R03655, EC 6.1.1.21). Catalysed by histidyl-tRNA synthetase: hisS (N8K70_06710).
L-Isoleucine => L-Isoleucyl-tRNA(Ile). ATP + L-Isoleucine + tRNA(Ile) <=> AMP + Diphosphate + L-Isoleucyl-tRNA(Ile) (R03656, EC 6.1.1.5). Catalysed by isoleucyl-tRNA synthetase: ileS (N8K70_08005).
L-Leucine => L-Leucyl-tRNA. ATP + L-Leucine + tRNA(Leu) <=> AMP + Diphosphate + L-Leucyl-tRNA (R03657, EC 6.1.1.4). Catalysed by leucyl-tRNA synthetase: leuS (N8K70_08350).
L-Lysine => L-Lysyl-tRNA. ATP + L-Lysine + tRNA(Lys) <=> AMP + Diphosphate + L-Lysyl-tRNA (R03658, EC 6.1.1.6). Catalysed by lysyl-tRNA synthetase, class II: lysS (N8K70_14565).
L-Methionine => L-Methionyl-tRNA. ATP + L-Methionine + tRNA(Met) <=> AMP + Diphosphate + L-Methionyl-tRNA (R03659, EC 6.1.1.10). Catalysed by methionyl-tRNA synthetase: metG (N8K70_06510).
L-Methionyl-tRNA + 10-Formyltetrahydrofolate <=> Tetrahydrofolate + N-Formylmethionyl-tRNA (R03940, EC 2.1.2.9). Catalysed by methionyl-tRNA formyltransferase: fmt (N8K70_08885).
L-Phenylalanine => L-Phenylalanyl-tRNA(Phe). ATP + L-Phenylalanine + tRNA(Phe) <=> AMP + Diphosphate + L-Phenylalanyl-tRNA(Phe) (R03660, EC 6.1.1.20). Catalysed by phenylalanyl-tRNA synthetase alpha chain: pheS (N8K70_11460); phenylalanyl-tRNA synthetase beta chain: pheT (N8K70_11455).
L-Proline => L-Prolyl-tRNA(Pro). ATP + L-Proline + tRNA(Pro) <=> AMP + Diphosphate + L-Prolyl-tRNA(Pro) (R03661, EC 6.1.1.15). Catalysed by prolyl-tRNA synthetase: N8K70_11890.
L-Serine => L-Seryl-tRNA(Ser). ATP + L-Serine + tRNA(Ser) <=> AMP + Diphosphate + L-Seryl-tRNA(Ser) (R03662, EC 6.1.1.11). Catalysed by seryl-tRNA synthetase: serS (N8K70_14520).
L-Threonine => L-Threonyl-tRNA(Thr). ATP + L-Threonine + tRNA(Thr) <=> AMP + Diphosphate + L-Threonyl-tRNA(Thr) (R03663, EC 6.1.1.3). Catalysed by threonyl-tRNA synthetase: thrS (N8K70_07715).
L-Tryptophan => L-Tryptophanyl-tRNA(Trp). ATP + L-Tryptophan + tRNA(Trp) <=> AMP + Diphosphate + L-Tryptophanyl-tRNA(Trp) (R03664, EC 6.1.1.2). Catalysed by tryptophanyl-tRNA synthetase: trpS (N8K70_03580).
L-Valine => L-Valyl-tRNA(Val). ATP + L-Valine + tRNA(Val) <=> AMP + Diphosphate + L-Valyl-tRNA(Val) (R03665, EC 6.1.1.9). Catalysed by valyl-tRNA synthetase: valS (N8K70_07990).
L-Aspartate => L-Aspartyl-tRNA(Asp). tRNA(Asp) + L-Aspartate + ATP <=> L-Aspartyl-tRNA(Asp) + Diphosphate + AMP (R05577, EC 6.1.1.12). Catalysed by aspartyl-tRNA synthetase: aspS (N8K70_02640).
L-Glutamate => L-Glutamyl-tRNA(Glu). tRNA(Glu) + L-Glutamate + ATP <=> L-Glutamyl-tRNA(Glu) + Diphosphate + AMP (R05578, EC 6.1.1.17). Catalysed by glutamyl-tRNA synthetase: gltX (N8K70_09810).
L-Serine => L-Seryl-tRNA(Sec). ATP + L-Serine + tRNA(Sec) <=> AMP + Diphosphate + L-Seryl-tRNA(Sec) (R08218, EC 6.1.1.11). Catalysed by seryl-tRNA synthetase: serS.

## Other genes on the map
N8K70_04315: tRNA-Ala [K14218]
N8K70_08085: tRNA-Ala [K14218]
N8K70_17080: tRNA-Ala [K14218]
N8K70_04190: tRNA-Arg [K14219]
N8K70_07800: tRNA-Arg [K14219]
N8K70_12170: tRNA-Arg [K14219]
N8K70_14160: tRNA-Arg [K14219]
N8K70_08520: tRNA-Asn [K14220]
N8K70_14655: tRNA-Asp [K14221]
N8K70_07695: tRNA-Cys [K14222]
N8K70_06615: tRNA-Gln [K14223]
N8K70_09805: tRNA-Gln [K14223]
N8K70_09515: tRNA-Glu [K14224]
N8K70_14650: tRNA-Glu [K14224]
N8K70_07690: tRNA-Gly [K14225]
N8K70_07935: tRNA-Gly [K14225]
N8K70_15770: tRNA-Gly [K14225]
N8K70_07790: tRNA-His [K14226]
N8K70_17075: tRNA-Ile [K14227]
N8K70_00120: tRNA-Leu [K14228]
N8K70_06760: tRNA-Leu [K14228]
N8K70_07395: tRNA-Leu [K14228]
N8K70_08805: tRNA-Leu [K14228]
N8K70_09905: tRNA-Leu [K14228]
N8K70_05420: tRNA-Lys [K14229]
N8K70_10430: tRNA-Lys [K14229]
N8K70_02920: tRNA-Met [K14230]
N8K70_07305: tRNA-Met [K14230]
N8K70_08545: tRNA-Ile [K14230]
N8K70_14660: tRNA-Phe [K14231]
N8K70_05215: tRNA-Pro [K14232]
N8K70_07940: tRNA-Pro [K14232]
N8K70_11225: tRNA-Pro [K14232]
N8K70_05045: tRNA-Ser [K14233]
N8K70_13955: tRNA-Ser [K14233]
N8K70_14500: tRNA-Ser [K14233]
N8K70_14510: tRNA-Ser [K14233]
N8K70_02915: tRNA-Thr [K14234]
N8K70_03700: tRNA-Thr [K14234]
N8K70_05295: tRNA-Thr [K14234]
N8K70_03270: tRNA-Trp [K14235]
N8K70_02895: tRNA-Tyr [K14236]
N8K70_07685: tRNA-Val [K14237]
N8K70_07700: tRNA-Val [K14237]
N8K70_08620: tRNA-Val [K14237]
